Pathway: Ubiquinone and other terpenoid-quinone biosynthesis - Buttiauxella ferragutiae
KEGG pathway bft00130
Organism: Buttiauxella ferragutiae (Prokaryotes > Bacteria > Enterobacteria > Buttiauxella)
Projected from a reference pathway through KEGG orthologs, so not all of it need apply to this organism.
Class: Metabolism > Metabolism of cofactors and vitamins

[Menaquinone biosynthesis, chorismate (+ polyprenyl-PP) => menaquinol (module M00116, complete in this genome)]
1. Chorismate <=> Isochorismate (R01717, EC 5.4.4.2). Catalysed by isochorismate synthase: entC (MNO13_18460); menaquinone-specific isochorismate synthase: menF (MNO13_17650).
2. Isochorismate => 2-Succinyl-5-enolpyruvyl-6-hydroxy-3-cyclohexene-1-carboxylate. Isochorismate + 2-Oxoglutarate <=> 2-Succinyl-5-enolpyruvyl-6-hydroxy-3-cyclohexene-1-carboxylate + CO2 (R08165, EC 2.2.1.9). Catalysed by 2-succinyl-5-enolpyruvyl-6-hydroxy-3-cyclohexene-1-carboxylate synthase: menD (MNO13_17645).
3. 2-Succinyl-5-enolpyruvyl-6-hydroxy-3-cyclohexene-1-carboxylate => (1R,6R)-6-Hydroxy-2-succinylcyclohexa-2,4-diene-1-carboxylate. 2-Succinyl-5-enolpyruvyl-6-hydroxy-3-cyclohexene-1-carboxylate <=> (1R,6R)-6-Hydroxy-2-succinylcyclohexa-2,4-diene-1-carboxylate + Pyruvate (R08166, EC 4.2.99.20). Catalysed by 2-succinyl-6-hydroxy-2,4-cyclohexadiene-1-carboxylate synthase: menH (MNO13_17640).
4. (1R,6R)-6-Hydroxy-2-succinylcyclohexa-2,4-diene-1-carboxylate => 2-Succinylbenzoate. 2-Succinylbenzoate + H2O <=> (1R,6R)-6-Hydroxy-2-succinylcyclohexa-2,4-diene-1-carboxylate (R04031, EC 4.2.1.113). Catalysed by o-succinylbenzoate synthase: menC (MNO13_17630).
5. 2-Succinylbenzoate => 2-Succinylbenzoyl-CoA. ATP + 2-Succinylbenzoate + CoA <=> AMP + Diphosphate + 2-Succinylbenzoyl-CoA (R04030, EC 6.2.1.26). Catalysed by o-succinylbenzoate---CoA ligase: menE (MNO13_17625).
6. 2-Succinylbenzoyl-CoA <=> 1,4-Dihydroxy-2-naphthoyl-CoA. 2-Succinylbenzoyl-CoA <=> 1,4-Dihydroxy-2-naphthoyl-CoA + H2O (R07263, EC 4.1.3.36). Catalysed by naphthoate synthase: menB (MNO13_17635).
7. 1,4-Dihydroxy-2-naphthoyl-CoA => 1,4-Dihydroxy-2-naphthoate. 1,4-Dihydroxy-2-naphthoyl-CoA + H2O <=> 1,4-Dihydroxy-2-naphthoate + CoA (R07262, EC 3.1.2.28). Catalysed by 1,4-dihydroxy-2-naphthoyl-CoA hydrolase: menI (MNO13_14570).
8. 1,4-Dihydroxy-2-naphthoate + all-trans-Polyprenyl diphosphate => Demethylmenaquinol. all-trans-Polyprenyl diphosphate + 1,4-Dihydroxy-2-naphthoate <=> Demethylmenaquinol + Diphosphate + CO2 (R10757, EC 2.5.1.74). Catalysed by 1,4-dihydroxy-2-naphthoate polyprenyltransferase: menA (MNO13_23800).
9. Demethylmenaquinol => Menaquinol. Demethylmenaquinol + S-Adenosyl-L-methionine <=> Menaquinol + S-Adenosyl-L-homocysteine (R09736, EC 2.1.1.163). Catalysed by demethylmenaquinone methyltransferase / 2-methoxy-6-polyprenyl-1,4-benzoquinol methylase: ubiE (MNO13_23315).

[Ubiquinone biosynthesis, prokaryotes, chorismate (+ polyprenyl-PP) => ubiquinol (module M00117, complete in this genome)]
1. Chorismate <=> 4-Hydroxybenzoate. 4-Hydroxybenzoate + Pyruvate <=> Chorismate (R01302, EC 4.1.3.40). Catalysed by chorismate lyase: ubiC (MNO13_22875).
2. 4-Hydroxybenzoate + all-trans-Polyprenyl diphosphate => 4-Hydroxy-3-polyprenylbenzoate. all-trans-Polyprenyl diphosphate + 4-Hydroxybenzoate <=> 4-Hydroxy-3-polyprenylbenzoate + Diphosphate (R05000, EC 2.5.1.39). Catalysed by 4-hydroxybenzoate polyprenyltransferase: ubiA (MNO13_22870).
3. 4-Hydroxy-3-polyprenylbenzoate => 2-Polyprenylphenol. 2-Polyprenylphenol + CO2 <=> 4-Hydroxy-3-polyprenylbenzoate (R04985, EC 4.1.1.98). Catalysed by 4-hydroxy-3-polyprenylbenzoate decarboxylase: ubiD (MNO13_23270); flavin prenyltransferase: MNO13_06800.
4. 2-Polyprenylphenol => 2-Polyprenyl-6-hydroxyphenol. 2-Polyprenylphenol + NADPH + H+ + Oxygen <=> 2-Polyprenyl-6-hydroxyphenol + NADP+ + H2O (R08768, EC 1.14.13.240). Catalysed by 2-polyprenylphenol 6-hydroxylase: ubiI (MNO13_03795).
5. 2-Polyprenyl-6-hydroxyphenol => 2-Polyprenyl-6-methoxyphenol. 2-Polyprenyl-6-hydroxyphenol + S-Adenosyl-L-methionine <=> 2-Polyprenyl-6-methoxyphenol + S-Adenosyl-L-homocysteine (R08769, EC 2.1.1.222). Catalysed by 2-polyprenyl-6-hydroxyphenyl methylase / 3-demethylubiquinone-9 3-methyltransferase: ubiG (MNO13_17560).
6. 2-Polyprenyl-6-methoxyphenol => 2-Methoxy-6-all-trans-polyprenyl-1,4-benzoquinol. 2-Polyprenyl-6-methoxyphenol + Oxygen <=> 2-Methoxy-6-all-trans-polyprenyl-1,4-benzoquinol + H2O (R12658, EC 1.14.13.-). Catalysed by 2-octaprenyl-6-methoxyphenol hydroxylase: ubiH (MNO13_03790).
7. 2-Methoxy-6-all-trans-polyprenyl-1,4-benzoquinol => 5-Methoxy-2-methyl-3-(all-trans-polyprenyl)benzene-1,4-diol. S-Adenosyl-L-methionine + 2-Methoxy-6-all-trans-polyprenyl-1,4-benzoquinol <=> S-Adenosyl-L-homocysteine + 5-Methoxy-2-methyl-3-(all-trans-polyprenyl)benzene-1,4-diol (R09737, EC 2.1.1.201). Catalysed by demethylmenaquinone methyltransferase / 2-methoxy-6-polyprenyl-1,4-benzoquinol methylase: ubiE.
8. 5-Methoxy-2-methyl-3-(all-trans-polyprenyl)benzene-1,4-diol => 3-Demethylubiquinol. 5-Methoxy-2-methyl-3-(all-trans-polyprenyl)benzene-1,4-diol + Reduced acceptor + Oxygen <=> 3-Demethylubiquinol + Acceptor + H2O (R12067, EC 1.14.99.60). Catalysed by 3-demethoxyubiquinol 3-hydroxylase: ubiF (MNO13_17810).
9. 3-Demethylubiquinol => Ubiquinol. S-Adenosyl-L-methionine + 3-Demethylubiquinol <=> S-Adenosyl-L-homocysteine + Ubiquinol (R12657, EC 2.1.1.64). Catalysed by 2-polyprenyl-6-hydroxyphenyl methylase / 3-demethylubiquinone-9 3-methyltransferase: ubiG.

[Ubiquinone biosynthesis, O2-independent, prokaryotes, chorismate (+ polyprenyl-PP) => ubiquinol (module M00989, complete in this genome)]
1. Chorismate <=> 4-Hydroxybenzoate. Reaction R01302 (ubiC), as in step 1 of module M00117.
2. 4-Hydroxybenzoate + all-trans-Polyprenyl diphosphate => 4-Hydroxy-3-polyprenylbenzoate. Reaction R05000 (ubiA), as in step 2 of module M00117.
3. 4-Hydroxy-3-polyprenylbenzoate => 2-Polyprenylphenol. Reaction R04985 (ubiD, MNO13_06800), as in step 3 of module M00117.
4. 2-Polyprenylphenol => 2-Polyprenyl-6-hydroxyphenol. 2-Polyprenylphenol + Prephenate + Acceptor <=> 2-Polyprenyl-6-hydroxyphenol + Phenylpyruvate + CO2 + Reduced acceptor (R13439, EC 1.97.1.15). Catalysed by 2-(all-trans-polyprenyl)phenol 6-hydroxylase (prephenate) UbiU: MNO13_02590; 2-(all-trans-polyprenyl)phenol 6-hydroxylase (prephenate) UbiV: MNO13_02585.
5. 2-Polyprenyl-6-hydroxyphenol => 2-Polyprenyl-6-methoxyphenol. Reaction R08769 (ubiG), as in step 5 of module M00117.
6. 2-Polyprenyl-6-methoxyphenol => 2-Methoxy-6-all-trans-polyprenyl-1,4-benzoquinol. 2-Polyprenyl-6-methoxyphenol + Prephenate + Acceptor <=> 2-Methoxy-6-all-trans-polyprenyl-1,4-benzoquinol + Phenylpyruvate + CO2 + Reduced acceptor (R13440, EC 1.97.1.15). Catalysed by 2-(all-trans-polyprenyl)phenol 6-hydroxylase (prephenate) UbiU: MNO13_02590; 2-(all-trans-polyprenyl)phenol 6-hydroxylase (prephenate) UbiV: MNO13_02585.
7. 2-Methoxy-6-all-trans-polyprenyl-1,4-benzoquinol => 5-Methoxy-2-methyl-3-(all-trans-polyprenyl)benzene-1,4-diol. Reaction R09737 (ubiE), as in step 7 of module M00117.
8. 5-Methoxy-2-methyl-3-(all-trans-polyprenyl)benzene-1,4-diol => 3-Demethylubiquinol. 5-Methoxy-2-methyl-3-(all-trans-polyprenyl)benzene-1,4-diol + Prephenate + Acceptor <=> 3-Demethylubiquinol + Phenylpyruvate + CO2 + Reduced acceptor (R13441, EC 1.97.1.15). Catalysed by 2-(all-trans-polyprenyl)phenol 6-hydroxylase (prephenate) UbiU: MNO13_02590; 2-(all-trans-polyprenyl)phenol 6-hydroxylase (prephenate) UbiV: MNO13_02585.
9. 3-Demethylubiquinol => Ubiquinol. Reaction R12657 (ubiG), as in step 9 of module M00117.

[Further reactions]
- Phylloquinone => Phylloquinol. Phylloquinone + NADH + H+ <=> Phylloquinol + NAD+ (R03816, EC 1.6.5.2). Catalysed by NAD(P)H dehydrogenase (quinone): wrbA (MNO13_16170); NAD(P)H dehydrogenase (quinone): MNO13_21945.
- Links 2-Polyprenyl-3-methyl-6-methoxy-1,4-benzoquinone and 2-Polyprenyl-3-methyl-5-hydroxy-6-methoxy-1,4-benzoquinone. 2-Polyprenyl-3-methyl-6-methoxy-1,4-benzoquinone + Reduced acceptor + Oxygen <=> 2-Polyprenyl-3-methyl-5-hydroxy-6-methoxy-1,4-benzoquinone + Acceptor + H2O (R08775, EC 1.14.13.-). Catalysed by 3-demethoxyubiquinol 3-hydroxylase: ubiF.
- Menaquinone => Menaquinol. Menaquinone + H+ + NADH <=> Menaquinol + NAD+ (R02964, EC 1.6.5.2). Catalysed by NAD(P)H dehydrogenase (quinone): wrbA; NAD(P)H dehydrogenase (quinone): MNO13_21945.
- 2-Polyprenyl-6-methoxyphenol + Oxygen <=> 2-Polyprenyl-6-methoxy-1,4-benzoquinone + H2O (R08773, EC 1.14.13.-). Catalysed by 2-octaprenyl-6-methoxyphenol hydroxylase: ubiH.
- 2-Polyprenyl-6-methoxy-1,4-benzoquinone + S-Adenosyl-L-methionine <=> 2-Polyprenyl-3-methyl-6-methoxy-1,4-benzoquinone + S-Adenosyl-L-homocysteine (R08774). Catalysed by demethylmenaquinone methyltransferase / 2-methoxy-6-polyprenyl-1,4-benzoquinol methylase: ubiE.

[Other genes on the map]
- MNO13_02595: SCP2 domain-containing protein [K24843]

[Modules complete in this genome]
- Menaquinone biosynthesis, chorismate (+ polyprenyl-PP) => menaquinol (M00116)
- Ubiquinone biosynthesis, prokaryotes, chorismate (+ polyprenyl-PP) => ubiquinol (M00117)
- Ubiquinone biosynthesis, O2-independent, prokaryotes, chorismate (+ polyprenyl-PP) => ubiquinol (M00989)
